One subsystem of EMBL GEMs Brevibacterium linens SMQ 1335, a genome-scale metabolic model of Brevibacterium linens SMQ 1335: 4 reactions and 1 gene.
The model file names no subsystems; reactions are grouped by the subsystem or pathway that their identifiers have in BiGG, VMH, KEGG or MetaCyc, so a group may be only a fragment of its pathway.

reaction | equation | compartment | EC | gene rule | PMID
Nicotinamide ribonucleotide phosphohydrolase | H2O + NMN -> Phosphate + N Ribosylnicotinamide C11H15N2O5 | cytosol | 3.1.3.5 | WP_069600689.1 | -
Purine nucleoside phosphorylase | Phosphate + N Ribosylnicotinamide C11H15N2O5 <-> H+ + Nicotinamide + Alpha-D-Ribose 1-phosphate | cytosol | 2.4.2.1 | - | -
Nicotinate D-ribonucleotide synthase (ATP) | ATP + Nicotinate D-ribonucleoside -> ADP + H+ + Nicotinate D-ribonucleotide | cytosol | 2.7.1.173 | WP_069600689.1 | -
5'-nucleotidase | H2O + Nicotinate D-ribonucleotide -> Phosphate + Nicotinate D-ribonucleoside | cytosol | 3.1.3.5 | WP_069600689.1 | -

Subsystem: NAD Metabolism